Pathway: Peptidoglycan biosynthesis - Thalassotalea psychrophila
KEGG pathway tpsy00550
Organism: Thalassotalea psychrophila (Prokaryotes > Bacteria > other Gammaproteobacteria > Thalassotalea)
Derived from the reference map by orthology, which does not show that the pathway is active here.
Only part of this genome's gene assignments is listed here.
Class: Metabolism > Glycan biosynthesis and metabolism

Peptidoglycan is a macromolecule made of long aminosugar strands cross-linked by short peptides. It forms the cell wall in bacteria surrounding the cytoplasmic membrane. The glycan strands are typically comprised of repeating N-acetylglucosamine (GlcNAc) and N-acetylmuramic acid (MurNAc) disaccharides. Each MurNAc is linked to a peptide of three to five amino acid residues. Disaccharide subunits are first assembled on the cytoplasmic side of the bacterial membrane on a polyisoprenoid anchor (lipid I and II). Polymerization of disaccharide subunits by transglycosylases and cross-linking of glycan strands by transpeptidases occur on the other side of the membrane. Bacterial cell wall biosynthesis inhibitors form a major class of antibiotics.

Reactions:
* UDP-N-acetyl-alpha-D-glucosamine => UDP-N-acetyl-3-(1-carboxyvinyl)-D-glucosamine. Phosphoenolpyruvate + UDP-N-acetyl-alpha-D-glucosamine <=> UDP-N-acetyl-3-(1-carboxyvinyl)-D-glucosamine + Orthophosphate (R00660, EC 2.5.1.7). Catalysed by UDP-N-acetylglucosamine 1-carboxyvinyltransferase: murA (RGQ13_02880).
* UDP-N-acetyl-3-(1-carboxyvinyl)-D-glucosamine => UDP-N-acetylmuramate. UDP-N-acetylmuramate + NAD+ <=> UDP-N-acetyl-3-(1-carboxyvinyl)-D-glucosamine + NADH + H+ (R03191, EC 1.3.1.98). Catalysed by UDP-N-acetylmuramate dehydrogenase: murB (RGQ13_17545).
* UDP-N-acetylmuramate => UDP-N-acetylmuramoyl-L-alanine. ATP + UDP-N-acetylmuramate + L-Alanine <=> ADP + Orthophosphate + UDP-N-acetylmuramoyl-L-alanine (R03193, EC 6.3.2.8). Catalysed by UDP-N-acetylmuramate--alanine ligase: murC (RGQ13_03040).
* UDP-N-acetylmuramoyl-L-alanine => UDP-N-acetylmuramoyl-L-alanyl-D-glutamate. ATP + UDP-N-acetylmuramoyl-L-alanine + D-Glutamate <=> ADP + Orthophosphate + UDP-N-acetylmuramoyl-L-alanyl-D-glutamate (R02783, EC 6.3.2.9). Catalysed by UDP-N-acetylmuramoylalanine--D-glutamate ligase: murD (RGQ13_03025).
* UDP-N-acetylmuramoyl-L-alanyl-gamma-D-glutamyl-L-lysine + D-Alanyl-D-alanine => UDPMurNAc(oyl-L-Ala-D-gamma-Glu-L-Lys-D-Ala-D-Ala). ATP + UDP-N-acetylmuramoyl-L-alanyl-gamma-D-glutamyl-L-lysine + D-Alanyl-D-alanine <=> ADP + Orthophosphate + UDPMurNAc(oyl-L-Ala-D-gamma-Glu-L-Lys-D-Ala-D-Ala) (R04573, EC 6.3.2.10). Catalysed by UDP-N-acetylmuramoyl-tripeptide--D-alanyl-D-alanine ligase: murF (RGQ13_03015).
* UDPMurNAc(oyl-L-Ala-D-gamma-Glu-L-Lys-D-Ala-D-Ala) + di-trans,poly-cis-Undecaprenyl phosphate => MurAc(oyl-L-Ala-D-gamma-Glu-L-Lys-D-Ala-D-Ala)-diphospho-undecaprenol. UDPMurNAc(oyl-L-Ala-D-gamma-Glu-L-Lys-D-Ala-D-Ala) + di-trans,poly-cis-Undecaprenyl phosphate <=> UMP + MurAc(oyl-L-Ala-D-gamma-Glu-L-Lys-D-Ala-D-Ala)-diphospho-undecaprenol (R05629, EC 2.7.8.13). Catalysed by phospho-N-acetylmuramoyl-pentapeptide-transferase: mraY (RGQ13_03020).
* MurAc(oyl-L-Ala-D-gamma-Glu-L-Lys-D-Ala-D-Ala)-diphospho-undecaprenol => Undecaprenyl-diphospho-N-acetylmuramoyl-(N-acetylglucosamine)-L-alanyl-gamma-D-glutamyl-L-lysyl-D-alanyl-D-alanine. MurAc(oyl-L-Ala-D-gamma-Glu-L-Lys-D-Ala-D-Ala)-diphospho-undecaprenol + UDP-N-acetyl-alpha-D-glucosamine <=> Undecaprenyl-diphospho-N-acetylmuramoyl-(N-acetylglucosamine)-L-alanyl-gamma-D-glutamyl-L-lysyl-D-alanyl-D-alanine + UDP (R05662, EC 2.4.1.227). Catalysed by UDP-N-acetylglucosamine--N-acetylmuramyl-(pentapeptide) pyrophosphoryl-undecaprenol N-acetylglucosamine transferase: murG (RGQ13_03035).
* UDP-N-acetylmuramoyl-L-alanyl-D-glutamate => UDP-N-acetylmuramoyl-L-alanyl-gamma-D-glutamyl-meso-2,6-diaminopimelate. ATP + UDP-N-acetylmuramoyl-L-alanyl-D-glutamate + meso-2,6-Diaminoheptanedioate <=> ADP + Orthophosphate + UDP-N-acetylmuramoyl-L-alanyl-gamma-D-glutamyl-meso-2,6-diaminopimelate (R02788, EC 6.3.2.13). Catalysed by UDP-N-acetylmuramoyl-L-alanyl-D-glutamate--2,6-diaminopimelate ligase: RGQ13_03010.
* UDP-N-acetylmuramoyl-L-alanyl-gamma-D-glutamyl-meso-2,6-diaminopimelate + D-Alanyl-D-alanine => UDP-N-acetylmuramoyl-L-alanyl-D-glutamyl-6-carboxy-L-lysyl-D-alanyl-D-alanine. ATP + UDP-N-acetylmuramoyl-L-alanyl-gamma-D-glutamyl-meso-2,6-diaminopimelate + D-Alanyl-D-alanine <=> ADP + Orthophosphate + UDP-N-acetylmuramoyl-L-alanyl-D-glutamyl-6-carboxy-L-lysyl-D-alanyl-D-alanine (R04617, EC 6.3.2.10). Catalysed by UDP-N-acetylmuramoyl-tripeptide--D-alanyl-D-alanine ligase: murF.
* UDP-N-acetylmuramoyl-L-alanyl-D-glutamyl-6-carboxy-L-lysyl-D-alanyl-D-alanine + di-trans,poly-cis-Undecaprenyl phosphate => Undecaprenyl-diphospho-N-acetylmuramoyl-L-alanyl-D-glutamyl-meso-2,6-diaminopimeloyl-D-alanyl-D-alanine. UDP-N-acetylmuramoyl-L-alanyl-D-glutamyl-6-carboxy-L-lysyl-D-alanyl-D-alanine + di-trans,poly-cis-Undecaprenyl phosphate <=> UMP + Undecaprenyl-diphospho-N-acetylmuramoyl-L-alanyl-D-glutamyl-meso-2,6-diaminopimeloyl-D-alanyl-D-alanine (R05630, EC 2.7.8.13). Catalysed by phospho-N-acetylmuramoyl-pentapeptide-transferase: mraY.
* Undecaprenyl-diphospho-N-acetylmuramoyl-L-alanyl-D-glutamyl-meso-2,6-diaminopimeloyl-D-alanyl-D-alanine => Undecaprenyl-diphospho-N-acetylmuramoyl-(N-acetylglucosamine)-L-alanyl-D-glutamyl-meso-2,6-diaminopimeloyl-D-alanyl-D-alanine. Undecaprenyl-diphospho-N-acetylmuramoyl-L-alanyl-D-glutamyl-meso-2,6-diaminopimeloyl-D-alanyl-D-alanine + UDP-N-acetyl-alpha-D-glucosamine <=> Undecaprenyl-diphospho-N-acetylmuramoyl-(N-acetylglucosamine)-L-alanyl-D-glutamyl-meso-2,6-diaminopimeloyl-D-alanyl-D-alanine + UDP (R05032, EC 2.4.1.227). Catalysed by UDP-N-acetylglucosamine--N-acetylmuramyl-(pentapeptide) pyrophosphoryl-undecaprenol N-acetylglucosamine transferase: murG.
* UDP-N-acetyl-3-(1-carboxyvinyl)-D-glucosamine => UDP-N-acetylmuramate. UDP-N-acetylmuramate + NADP+ <=> UDP-N-acetyl-3-(1-carboxyvinyl)-D-glucosamine + NADPH + H+ (R03192, EC 1.3.1.98). Catalysed by UDP-N-acetylmuramate dehydrogenase: murB.
* D-Alanine <=> D-Alanyl-D-alanine. ATP + 2 D-Alanine <=> ADP + Orthophosphate + D-Alanyl-D-alanine (R01150, EC 6.3.2.4). Catalysed by D-alanine-D-alanine ligase: RGQ13_03045.
* trans,trans-Farnesyl diphosphate => di-trans,poly-cis-Undecaprenyl diphosphate. trans,trans-Farnesyl diphosphate + 8 Isopentenyl diphosphate <=> di-trans,poly-cis-Undecaprenyl diphosphate + 8 Diphosphate (R06447, EC 2.5.1.31). Catalysed by undecaprenyl diphosphate synthase: uppS (RGQ13_06840).
* di-trans,poly-cis-Undecaprenyl diphosphate => di-trans,poly-cis-Undecaprenyl phosphate. di-trans,poly-cis-Undecaprenyl diphosphate + H2O <=> di-trans,poly-cis-Undecaprenyl phosphate + Orthophosphate (R05627, EC 3.6.1.27). Catalysed by undecaprenyl-diphosphatase: RGQ13_03770.

Other genes on the map:
* RGQ13_03005: penicillin-binding transpeptidase domain-containing protein [K03587; EC 3.4.16.4]
* ftsW (RGQ13_03030): (GenBank) cell division protein FtsW [K03588; EC 2.4.99.28]
* mrcB (RGQ13_02400): (GenBank) penicillin-binding protein 1B [K05365; EC 2.4.99.28, 3.4.16.4]
* mrcB (RGQ13_05265): (GenBank) penicillin-binding protein 1B [K05365; EC 2.4.99.28, 3.4.16.4]
* RGQ13_18535: penicillin-binding protein 1A [K05366; EC 2.4.99.28, 3.4.16.4]
* mrdA (RGQ13_14110): (GenBank) penicillin-binding protein 2 [K05515; EC 3.4.16.4]
* rodA (RGQ13_14115): (GenBank) rod shape-determining protein RodA [K05837; EC 2.4.99.28]
* RGQ13_14125: serine hydrolase [K07258; EC 3.4.16.4]
